# RNA biosynthesis > RNA polymerase II-dependent transcription > pre-initiation complex > TFIIe basal transcription factor complex > alpha subunit

Organism: Chondrus crispus
Source: MapMan bin assignment (Mercator4 X4, Ensembl Plants 39)

Genes assigned to this bin (1):
- CHC_T00005348001 (hypothetical protein)

Identifier: 15.3.2.4.1
Parent bin: RNA biosynthesis > RNA polymerase II-dependent transcription > pre-initiation complex > TFIIe basal transcription factor complex
